Nitrate reduction (assimilation) in Fusarium globosum

Class: Nitrogen metabolism. Proteins placed by automatic annotation (unreviewed entries).

Member: nitrite reductase [NAD(P)H] (EC 1.7.1.4); nitrite reductase (NADH) (EC 1.7.1.15). Genes: FGLOB1_253 (A0A8H6DN71)
  NH4(+) + 3 NAD(+) + 2 H2O = nitrite + 3 NADH + 5 H(+) [RHEA:24628]
  NH4(+) + 3 NADP(+) + 2 H2O = nitrite + 3 NADPH + 5 H(+) [RHEA:24632]
